Organism: Sorghum bicolor
Source: MapMan bin assignment (PLAZA 5.0)

Ribosome biogenesis (344):
LOC110429509, LOC110429537, LOC110429626, LOC110430020, LOC110430290, LOC110430536, LOC110430595, LOC110430935, LOC110431124, LOC110431282, LOC110431633, LOC110431762, LOC110431988, LOC110432396, LOC110432557, LOC110432983, LOC110433115, LOC110433349, LOC110433540, LOC110433989, LOC110434060, LOC110435040, LOC110435690, LOC110436529, LOC110436547,
LOC110436898, LOC110436942, LOC110437148, LOC110437405, LOC110437563, LOC8054273, LOC8054505, LOC8054789, LOC8054791, LOC8054827, LOC8055149, LOC8055266, LOC8055271, LOC8055285, LOC8055433, LOC8055434, LOC8055538, LOC8055565, LOC8055671, LOC8056070, LOC8056106, LOC8056517, LOC8057070, LOC8057224, LOC8057378,
LOC8057471, LOC8057494, LOC8057717, LOC8057820, LOC8057851, LOC8057923, LOC8057928, LOC8057983, LOC8058398, LOC8058405, LOC8058961, LOC8058962, LOC8059108, LOC8059160, LOC8059259, LOC8059262, LOC8059570, LOC8059589, LOC8059678, LOC8059696, LOC8059937, LOC8060244, LOC8060336, LOC8060477, LOC8060638,
LOC8060639, LOC8060649, LOC8060674, LOC8060714, LOC8060758, LOC8060894, LOC8060895, LOC8060904, LOC8060905, LOC8061179, LOC8061224, LOC8061393, LOC8061454, LOC8061490, LOC8061833, LOC8061891, LOC8061945, LOC8062216, LOC8062408, LOC8062414, LOC8062547, LOC8062702, LOC8062716, LOC8062948, LOC8062964,
LOC8062999, LOC8063065, LOC8063282, LOC8063421, LOC8063423, LOC8063507, LOC8063511, LOC8063563, LOC8063575, LOC8063582, LOC8063604, LOC8063613, LOC8063685, LOC8063801, LOC8063802, LOC8064036, LOC8064079, LOC8064232, LOC8064527, LOC8064537, LOC8064692, LOC8064717, LOC8064974, LOC8064975, LOC8065136,
LOC8065340, LOC8065406, LOC8065446, LOC8065563, LOC8065570, LOC8065620, LOC8065621, LOC8065699, LOC8065812, LOC8065928, LOC8066103, LOC8066106, LOC8066289, LOC8066379, LOC8066508, LOC8066789, LOC8066808, LOC8066838, LOC8067105, LOC8067195, LOC8067456, LOC8067476, LOC8067716, LOC8067718, LOC8067854,
LOC8067894, LOC8068033, LOC8068218, LOC8068269, LOC8068415, LOC8068519, LOC8068570, LOC8068608, LOC8068750, LOC8068949, LOC8069075, LOC8069177, LOC8069281, LOC8069325, LOC8069537, LOC8069647, LOC8069811, LOC8070276, LOC8070790, LOC8070812, LOC8070913, LOC8071089, LOC8071107, LOC8071307, LOC8071482,
LOC8071739, LOC8071757, LOC8071857, LOC8071965, LOC8072021, LOC8072221, LOC8072268, LOC8072296, LOC8072336, LOC8072420, LOC8072480, LOC8072508, LOC8072558, LOC8073332, LOC8073495, LOC8073569, LOC8073823, LOC8073879, LOC8073903, LOC8074001, LOC8074077, LOC8074109, LOC8074160, LOC8074595, LOC8074871,
LOC8075108, LOC8075266, LOC8075349, LOC8075895, LOC8075956, LOC8076075, LOC8076076, LOC8076098, LOC8076116, LOC8076138, LOC8076165, LOC8076476, LOC8076595, LOC8076707, LOC8076999, LOC8077000, LOC8077032, LOC8077134, LOC8077238, LOC8077280, LOC8077289, LOC8077316, LOC8077396, LOC8077422, LOC8077466,
LOC8077484, LOC8077490, LOC8077546, LOC8077830, LOC8078117, LOC8078156, LOC8078426, LOC8078455, LOC8078535, LOC8078541, LOC8078545, LOC8078633, LOC8078755, LOC8078766, LOC8078846, LOC8078864, LOC8079144, LOC8079175, LOC8079191, LOC8079375, LOC8079378, LOC8079384, LOC8079477, LOC8079649, LOC8079815,
LOC8079817, LOC8079964, LOC8080081, LOC8080090, LOC8080140, LOC8080172, LOC8080200, LOC8080429, LOC8080444, LOC8080543, LOC8080587, LOC8080656, LOC8080692, LOC8080708, LOC8080919, LOC8080961, LOC8081050, LOC8081176, LOC8081204, LOC8081205, LOC8081230, LOC8081246, LOC8081259, LOC8081814, LOC8081956,
LOC8082135, LOC8082288, LOC8082289, LOC8082310, LOC8082350, LOC8082379, LOC8082383, LOC8082384, LOC8082583, LOC8082596, LOC8082666, LOC8082990, LOC8083005, LOC8083289, LOC8083294, LOC8083646, LOC8083648, LOC8083654, LOC8083730, LOC8083753, LOC8083759, LOC8083795, LOC8083955, LOC8084094, LOC8084319,
LOC8084522, LOC8084645, LOC8084662, LOC8084663, LOC8084702, LOC8085015, LOC8085240, LOC8085290, LOC8085434, LOC8085452, LOC8085468, LOC8085517, LOC8085549, LOC8085572, LOC8085573, LOC8085664, LOC8085680, LOC8085785, LOC8085922, LOC8085945, LOC8086305, LOC8086330, LOC8155608, Sobic.001G034200, Sobic.001G344450,
Sobic.001G355400, Sobic.001G431400, Sobic.002G178800, Sobic.002G244200, Sobic.002G364301, Sobic.002G364600, Sobic.003G257050, Sobic.004G003000, Sobic.004G145801, Sobic.005G050500, Sobic.006G193300, Sobic.006G206900, Sobic.006G274100, Sobic.007G124900, Sobic.007G169533, Sobic.007G194500, Sobic.009G127700, Sobic.010G114100, Sobic.010G150575

Aminoacyl-tRNA synthetase activities (60):
- LOC110430328 (cysteine--tRNA ligase, chloroplastic/mitochondrial-like)
- LOC110430625 (arginine--tRNA ligase, chloroplastic/mitochondrial-like)
- LOC110432547 (histidine--tRNA ligase, chloroplastic/mitochondrial-like)
- LOC110433962 (aspartate--tRNA ligase 2, cytoplasmic-like)
- LOC110434188 (phenylalanine--tRNA ligase, chloroplastic/mitochondrial)
- LOC110434199 (aminoacyl tRNA synthase complex-interacting multifunctional protein 1)
- LOC110437380 (tyrosine--tRNA ligase 1, cytoplasmic)
- LOC8054246 (serine--tRNA ligase)
- LOC8057007 (glutamyl-tRNA(Gln) amidotransferase subunit B, chloroplastic/mitochondrial)
- LOC8057195 (threonine--tRNA ligase, mitochondrial 1)
- LOC8057469 (tyrosine--tRNA ligase, chloroplastic/mitochondrial)
- LOC8058186 (alanine--tRNA ligase)
- LOC8058371 (threonine--tRNA ligase, chloroplastic/mitochondrial 2)
- LOC8058407 (isoleucine--tRNA ligase, cytoplasmic)
- LOC8059137 (aspartate--tRNA ligase, chloroplastic/mitochondrial)
- LOC8060003 (asparagine--tRNA ligase, cytoplasmic 1)
- LOC8060550 (proline--tRNA ligase, cytoplasmic)
- LOC8060590 (glycine--tRNA ligase, mitochondrial 1)
- LOC8062172 (tryptophan--tRNA ligase, chloroplastic/mitochondrial)
- LOC8062190 (glutamyl-tRNA(Gln) amidotransferase subunit C, chloroplastic/mitochondrial)
- LOC8063004 (lysine--tRNA ligase)
- LOC8064013 (phenylalanine--tRNA ligase beta subunit, cytoplasmic)
- LOC8064145 (proline--tRNA ligase, cytoplasmic)
- LOC8064206 (glutamine--tRNA ligase)
- LOC8065711 (alanine--tRNA ligase, chloroplastic/mitochondrial)
- LOC8066308 (tryptophan--tRNA ligase, cytoplasmic)
- LOC8066859 (glycine--tRNA ligase, chloroplastic/mitochondrial 2)
- LOC8068257 (glutamate--tRNA ligase, chloroplastic/mitochondrial)
- LOC8068588 (tyrosine--tRNA ligase 1, cytoplasmic)
- LOC8068589 (tyrosine--tRNA ligase 2, cytoplasmic)
- LOC8069508 (phenylalanine--tRNA ligase beta subunit, cytoplasmic)
- LOC8070494 (glutamate--tRNA ligase, cytoplasmic)
- LOC8071735 (probable methionine--tRNA ligase)
- LOC8072037 (glycine--tRNA ligase, mitochondrial 1)
- LOC8073415 (tyrosine--tRNA ligase 1, cytoplasmic)
- LOC8074400 (serine--tRNA ligase, chloroplastic/mitochondrial)
- LOC8075984 (histidine--tRNA ligase, cytoplasmic)
- LOC8077246 (cysteine--tRNA ligase, chloroplastic/mitochondrial)
- LOC8078747 (glutamine--tRNA ligase)
- LOC8078756 (histidine--tRNA ligase, chloroplastic/mitochondrial)
- LOC8078912 (phenylalanine--tRNA ligase alpha subunit, cytoplasmic)
- LOC8079048 (leucine--tRNA ligase, chloroplastic/mitochondrial)
- LOC8079563 (glutamyl-tRNA(Gln) amidotransferase subunit A, chloroplastic/mitochondrial)
- LOC8080192 (lysine--tRNA ligase, chloroplastic/mitochondrial)
- LOC8080686 (asparagine--tRNA ligase, chloroplastic/mitochondrial)
- LOC8080871 (valine--tRNA ligase, mitochondrial 1)
- LOC8081158 (valine--tRNA ligase, chloroplastic/mitochondrial 2)
- LOC8081162 (proline--tRNA ligase, chloroplastic/mitochondrial)
- LOC8081503 (asparagine--tRNA ligase, cytoplasmic 1)
- LOC8081851 (methionine--tRNA ligase, chloroplastic/mitochondrial)
- LOC8082562 (leucine--tRNA ligase, cytoplasmic)
- LOC8082673 (isoleucine--tRNA ligase, chloroplastic/mitochondrial)
- LOC8082695 (isoleucine--tRNA ligase, cytoplasmic)
- LOC8084035 (leucine--tRNA ligase, cytoplasmic)
- LOC8085304 (probable methionine--tRNA ligase)
- LOC8085509 (glutamate--tRNA ligase, cytoplasmic)
- Sobic.001G507600
- Sobic.003G340400
- Sobic.004G037000
- Sobic.004G240500

MRNA quality control (31):
LOC8071103, LOC8060503, LOC110431408, LOC8077469, LOC8077388, LOC8068082, LOC110436527, LOC8068978, LOC8084458, LOC8064355, LOC8069545, LOC8063414, LOC8055335, LOC8058380, LOC8055826, LOC8066908, LOC110431782, LOC8082485, LOC8069429, LOC110432804, LOC8071298, LOC8063753, LOC110436333, LOC8061422, LOC8080328,
LOC110436881, LOC8074783, LOC8063885, LOC8062938, LOC8085873, LOC8085627

Translation initiation (57):
LOC110431656, LOC110431937, LOC110432373, LOC110432389, LOC110432469, LOC110432939, LOC8055041, LOC8055159, LOC8055235, LOC8055343, LOC8055872, LOC8055930, LOC8056347, LOC8056502, LOC8056610, LOC8057240, LOC8057669, LOC8058666, LOC8059986, LOC8060210, LOC8061063, LOC8061823, LOC8063241, LOC8063291, LOC8063831,
LOC8063895, LOC8064502, LOC8064576, LOC8066118, LOC8066564, LOC8068627, LOC8070431, LOC8070605, LOC8073377, LOC8073589, LOC8073711, LOC8074131, LOC8074606, LOC8074633, LOC8074740, LOC8075901, LOC8076610, LOC8077775, LOC8077865, LOC8078815, LOC8079325, LOC8080061, LOC8080370, LOC8081122, LOC8081165,
LOC8081490, LOC8081737, LOC8081960, LOC8082346, LOC8084361, LOC8084422, LOC8084691

Translation elongation (30):
LOC8085965, LOC8079301, LOC110434488, LOC110432363, LOC8080430, LOC110430918, LOC110430917, LOC110433471, LOC110430916, LOC8072269, LOC8078027, Sobic.001G064800, LOC110431706, LOC8075554, LOC8079183, LOC8062204, LOC8070931, LOC8059202, LOC8056439, LOC8082642, Sobic.007G019200, LOC8085532, LOC8064451, LOC8079641, LOC110430915,
LOC8063709, LOC110436195, LOC8055325, LOC8081751, LOC8060633

Translation termination (2):
- LOC8056853 (ABC transporter E family member 2)
- LOC8060395 (ABC transporter E family member 2)

Organelle machinery (133):
- LOC8054402 (60S ribosomal protein L6, mitochondrial)
- Sobic.002G148166
- LOC110437047 (succinate dehydrogenase [ubiquinone] iron-sulfur subunit 1, mitochondrial)
- LOC8078675 (50S ribosomal protein L13)
- LOC8065211 (uncharacterized LOC8065211)
- LOC8083396 (50S ribosomal protein L18)
- LOC8081352 (30S ribosomal protein S17)
- Sobic.001G096200
- LOC8080615 (30S ribosomal protein S17)
- LOC8056875 (50S ribosomal protein L15, chloroplastic)
- LOC8081713 (54S ribosomal protein L24, mitochondrial)
- LOC8061408 (elongation factor Tu, mitochondrial)
- LOC8067522 (50S ribosomal protein L27)
- LOC8070789 (small ribosomal subunit biogenesis GTPase RsgA 1, mitochondrial)
- LOC8061800 (translation initiation factor IF-2, chloroplastic)
- LOC8068962 (50S ribosomal protein L20)
- LOC8060897 (30S ribosomal protein S6 alpha, chloroplastic)
- LOC8066076 (ribosome-recycling factor, chloroplastic)
- LOC8076862 (protein PALE CRESS, chloroplastic)
- LOC8061121 (probable ribosomal protein S11, mitochondrial)
- LOC8054757 (30S ribosomal protein S16-2, chloroplastic/mitochondrial)
- LOC8082674 (uncharacterized LOC8082674)
- LOC8059054 (50S ribosomal protein L21, chloroplastic)
- LOC8066075 (50S ribosomal protein L19-2, chloroplastic)
- LOC8061379 (ribosome-binding factor PSRP1, chloroplastic)
- LOC8058210 (peptide deformylase 1B, chloroplastic)
- LOC8085621 (50S ribosomal protein L24)
- LOC8069333 (50S ribosomal protein L35, chloroplastic)
- LOC8064541 (ribosomal protein S19, mitochondrial)
- LOC8068015 (30S ribosomal protein S20, chloroplastic)
- LOC8074204 (formin-like protein 7)
- LOC8057078 (uncharacterized LOC8057078)
- LOC8066124 (30S ribosomal protein S21, chloroplastic)
- LOC8084888 (50S ribosomal protein L10, chloroplastic)
- LOC8072074 (50S ribosomal protein L13, chloroplastic)
- LOC8056405 (50S ribosomal protein L9, chloroplastic)
- LOC110434418 (uncharacterized LOC110434418)
- LOC8079529 (uncharacterized LOC8079529)
- LOC8071153 (50S ribosomal protein L27)
- LOC8080817 (50S ribosomal protein L6, chloroplastic)
- LOC8079691 (50S ribosomal protein L18, chloroplastic)
- LOC8063078 (methionyl-tRNA formyltransferase)
- LOC8081054 (30S ribosomal protein S1, chloroplastic)
- LOC8074578 (50S ribosomal protein L21, mitochondrial)
- LOC8070177 (peptide chain release factor APG3, chloroplastic)
- LOC8075691 (50S ribosomal protein L29, chloroplastic)
- Sobic.010G052866
- rps2 (ribosomal protein S2)
- LOC8057389 (50S ribosomal protein L17, chloroplastic)
- LOC8079497 (30S ribosomal protein S6)
- LOC8079713 (uncharacterized LOC8079713)
- LOC8085722 (50S ribosomal protein L11)
- LOC8074547 (50S ribosomal protein 5, chloroplastic)
- LOC8056134 (30S ribosomal protein S31, chloroplastic)
- LOC8071432 (50S ribosomal protein L24)
- LOC110432552 (60S ribosomal protein L5, mitochondrial)
- LOC8054134 (50S ribosomal protein L18)
- LOC8064903 (short integuments 2, mitochondrial)
- LOC8059939 (50S ribosomal protein L7/L12)
- LOC8067154 (50S ribosomal protein L11)
- LOC8056476 (elongation factor Tu, chloroplastic)
- LOC8083304 (50S ribosomal protein L24, chloroplastic)
- LOC8073704 (ribosome-recycling factor)
- LOC8079012 (pentatricopeptide repeat-containing protein PNM1, mitochondrial)
- LOC8057538 (50S ribosomal protein L3, chloroplastic)
- LOC8085447 (50S ribosomal protein L17)
- LOC8078804 (50S ribosomal protein L4, chloroplastic)
- LOC8054924 (50S ribosomal protein L31, chloroplastic)
- Sobic.001G469933
- LOC8082351 (50S ribosomal protein L1, chloroplastic)
- LOC8081723 (peptide chain release factor PrfB1, chloroplastic)
- LOC110433286 (elongation factor Ts, mitochondrial)
- Sobic.005G139900
- LOC8083995 (peptide chain release factor PrfB2, chloroplastic)
- Sobic.007G178401
- Sobic.002G044500
- LOC8082382 (pentatricopeptide repeat-containing protein At1g61870, mitochondrial)
- Sobic.009G195400
- LOC8073975 (50S ribosomal protein L19-1, chloroplastic)
- LOC8077931 (peptide chain release factor PrfB3, chloroplastic)
- Sobic.003G168425
- LOC8079435 (30S ribosomal protein S21, chloroplastic)
- LOC8063470 (30S ribosomal protein 2, chloroplastic)
- LOC8062138 (50S ribosomal protein L20)
- LOC8076048 (60S ribosomal protein L6, mitochondrial)
- LOC8060888 (elongation factor G, mitochondrial)
- LOC8072244 (uncharacterized LOC8072244)
- LOC8069044 (39S ribosomal protein L47, mitochondrial)
- LOC8077687 (50S ribosomal protein L17)
- LOC8074048 (uncharacterized LOC8074048)
- LOC8084415 (50S ribosomal protein HLP, mitochondrial)
- LOC8071287 (peptide chain release factor 1)
- LOC8072259 (uncharacterized LOC8072259)
- LOC8071244 (50S ribosomal protein L10, chloroplastic)
- LOC8071643 (50S ribosomal protein L7/L12)
- LOC8083964 (30S ribosomal protein S9, chloroplastic)
- LOC8081215 (elongation factor P)
- LOC8085797 (50S ribosomal protein L3-2, chloroplastic)
- LOC110431847 (54S ribosomal protein L19, mitochondrial)
- LOC8061138 (50S ribosomal protein L4)
- LOC8059374 (50S ribosomal protein L27, chloroplastic)
- LOC8055354 (50S ribosomal protein L9)
- LOC110436562 (30S ribosomal protein S13, chloroplastic-like)
- LOC8064876 (50S ribosomal protein L28, chloroplastic)
- LOC8065677 (30S ribosomal protein S5)
- LOC8075861 (translation initiation factor IF-2)
- LOC8068416 (probable ribosome-binding factor A, chloroplastic)
- LOC8082710 (peptide chain release factor PrfB2, chloroplastic)
- LOC8069115 (uncharacterized LOC8069115)
- Sobic.003G166400
- LOC110431438 (50S ribosomal protein L5, chloroplastic)
- LOC110436277 (30S ribosomal protein S17, chloroplastic)
- LOC8071523 (translation initiation factor IF3-1, mitochondrial)
- LOC8077151 (DAR GTPase 3, chloroplastic)
- Sobic.003G173266
- LOC8084491 (50S ribosomal protein 5, chloroplastic)
- LOC8060137 (50S ribosomal protein L12, chloroplastic)
- LOC8082736 (translation initiation factor IF3-4, chloroplastic)
- LOC8082909 (50S ribosomal protein L12, chloroplastic)
- LOC8084657 (formin-like protein 3)
- LOC8073103 (peptide deformylase 1A, chloroplastic)
- LOC8083327 (elongation factor G-2, chloroplastic)
- LOC110434129 (50S ribosomal protein L34, chloroplastic)
- Sobic.007G019100
- LOC8067566 (uncharacterized LOC8067566)
- LOC8063825 (60S ribosomal protein L2, mitochondrial)
- LOC8072460 (actin-binding protein)
- LOC8078164 (50S ribosomal protein L15)
- LOC8061930 (50S ribosomal protein L1)
- LOC8074861 (elongation factor P)
- LOC8061815 (50S ribosomal protein 6, chloroplastic)
- LOC8073437 (30S ribosomal protein 3, chloroplastic)
- LOC8072011 (50S ribosomal protein L4)

MapMan bin: Protein biosynthesis
Identifier: 17
Child terms with annotated genes: Protein biosynthesis > ribosome biogenesis (344); Protein biosynthesis > aminoacyl-tRNA synthetase activities (60); Protein biosynthesis > mRNA quality control (31); Protein biosynthesis > translation initiation (57); Protein biosynthesis > translation elongation (30); Protein biosynthesis > translation termination (2); Protein biosynthesis > organelle machinery (133)
